Organism: Sus scrofa

Inferred computationally, by protein orthology, from the curated human pathway; names of forms and residue numbers follow that pathway's proteins.

Steps in order, forming a cycle whose starting point here is arbitrary:

Reaction 1: The FA anion diffuses away laterally from UCP
Equation: FA anion:UCP dimer "head-out" complex => UCP dimer + Fatty Acid anion "head-out"
Compartment: mitochondrial inner membrane
Where:
  FA anion:UCP dimer "head-out" complex = complex of UCP dimer, Fatty Acid anion "head-out"
  UCP dimer = complex of 2 UCP
  UCP = any of Homologues of UCP2, UCP3, SLC25A27, SLC25A14
  Homologues of UCP2 = any of UCP2
  Fatty Acid anion "head-out" = fatty acid anion
Evidence (PubMed): 8626410, 8576230
Leads to: step 2

Reaction 2: FA anion diffuses laterally to UCP
Equation: UCP dimer + Fatty Acid anion "head-in" => FA anion:UCP dimer "head-in" complex
Compartment: mitochondrial inner membrane
Where:
  Fatty Acid anion "head-in" = fatty acid anion
  FA anion:UCP dimer "head-in" complex = complex of UCP dimer, Fatty Acid anion "head-in"
Evidence (PubMed): 8576230, 11709078
Leads to: step 3

Reaction 3: FA anion flip-flops to the opposite surface
Equation: FA anion:UCP dimer "head-in" complex => FA anion:UCP dimer "head-out" complex
Compartment: mitochondrial inner membrane
Enzyme or catalyst: FA anion:UCP dimer "head-in" complex, monoatomic anion transmembrane transporter activity (active unit: UCP dimer)
Evidence (PubMed): 8576230, 11709078
Leads to: step 1

Genes (4): SLC25A14, SLC25A27, UCP2, UCP3

Name of the pathway: The fatty acid cycling model
Reactome R-SSC-167826; GO: proton transmembrane transport (GO:1902600)

Part of: Mitochondrial Uncoupling

Evidence (PubMed): 9821950, 10653472, 8576230